Vitamin B6 metabolism in Parabacteroides sp. SN4 (metagenomic species pangenome msp_0264)
Subsystem of Gut microbiome atlas model msp_0264, a genome-scale metabolic model of Parabacteroides sp. SN4 (metagenomic species pangenome msp_0264). It holds 10 reactions.
The model file names no subsystems; reactions are grouped by the subsystem or pathway that their identifiers have in BiGG, VMH, KEGG or MetaCyc, so a group may be only a fragment of its pathway.

- ATP + Pyridoxal -> ADP + Pyridoxal phosphate in the cytosol. ATP:pyridoxal 5'-phosphotransferase (EC 2.7.1.35), no gene assigned.
- NADPH + H+ + Pyridoxal -> NADP + Pyridoxol in the cytosol. Pyridoxine:NADP+ 4-oxidoreductase (EC 1.1.1.65), no gene assigned.
- ATP + Pyridoxol -> ADP + Pyridoxine phosphate in the cytosol. ATP:pyridoxal 5'-phosphotransferase (EC 2.7.1.35), no gene assigned.
- ATP + PM -> ADP + Pyridoxamine phosphate in the cytosol. ATP:pyridoxal 5'-phosphotransferase (EC 2.7.1.35), no gene assigned.
- NAD + 4-Phosphoerythronate <-> NADH + H+ + 2-Oxo-3-hydroxy-4-phosphobutanoate in the cytosol. 4-phospho-D-erythronate:NAD+ 2-oxidoreductase (EC 1.1.1.290), no gene assigned.
- 2-Oxoglutarate + 4-(Phosphonooxy)-threonine <-> L-Glutamate + 2-Oxo-3-hydroxy-4-phosphobutanoate in the cytosol. O-Phospho-4-hydroxy-L-threonine:2-oxoglutarate aminotransferase (EC 2.6.1.52), no gene assigned.
- H2O + 4-(Phosphonooxy)-threonine -> Phosphate + H+ + 4-Hydroxy-L-threonine in the cytosol. O-Phospho-4-hydroxy-L-threonine phospho-lyase (adding water) (EC 4.2.3.1), no gene assigned.
- NAD + 4-(Phosphonooxy)-threonine <-> NADH + H+ + 2-Amino-3-oxo-4-phosphonooxybutyrate in the cytosol. NAD-dependent threonine 4-phosphate dehydrogenase (EC 1.1.1.262), no gene assigned.
- H+ + 2-Amino-3-oxo-4-phosphonooxybutyrate -> CO2 + 3-Amino-2-oxopropyl phosphate in the cytosol. rxn05116, no gene assigned.
- 1-deoxy-D-xylulose5-phosphate + 3-Amino-2-oxopropyl phosphate -> 2 H2O + Phosphate + 2 H+ + Pyridoxine phosphate in the cytosol. pyridoxine 5'-phosphate synthase (EC 2.6.99.2), no gene assigned.